Galactose metabolism in Neoakkermansia glycaniphila

Class: Carbohydrate metabolism. Proteins placed by automatic annotation (unreviewed entries).

Member: UDP-glucose 4-epimerase (EC 5.1.3.2). Genes: PYTT_1666 (A0A1C7PCT1)
  UDP-alpha-D-glucose = UDP-alpha-D-galactose [RHEA:22168]
